MapMan bin: Cell wall organisation > Casparian strip formation > regulatory protein (MYB36)
Species: Populus trichocarpa
Database: MapMan bin assignment (PLAZA 5.0)
Identifier: 21.10.1
Parent bin: Cell wall organisation > Casparian strip formation

Genes assigned to this bin (3):
- LOC7461597 (transcription factor MYB36)
- LOC127905447 (uncharacterized LOC127905447)
- LOC18100523 (transcription factor MYB36)
